MapMan bin: Cell wall organisation > sporopollenin > exine wall formation > exine patterning factor (NEF1)
Species: Cucumis sativus L.
Database: MapMan bin assignment (PLAZA 5.0)
Identifier: 21.8.3.2
Parent bin: Cell wall organisation > sporopollenin > exine wall formation

Genes assigned to this bin (1):
- CsaV3_4G002140
